Fatty Acid Degradation in Lelliottia amnigena
Subsystem of Lelliottia_amnigena_S13_bc13_testmultiplegenomes (TheMEMOLab/SalmonMicrobialGenomeAtlas_SMGA), a genome-scale metabolic model of Lelliottia amnigena. It holds 9 reactions and 9 genes.
The model file names no subsystems; reactions are grouped by the subsystem or pathway that their identifiers have in BiGG, VMH, KEGG or MetaCyc, so a group may be only a fragment of its pathway.

1. Acetyl CoA acetyl CoA C acetyltransferase (R_rxn00178), EC 2.3.1.9
   2 Acetyl-CoA => CoA + Acetoacetyl-CoA  (cytosol)
   Genes: Lelliottia_amnigena_S13_bc13__testmultiplegenomes.RAST.CDS.4883 or (Lelliottia_amnigena_S13_bc13__testmultiplegenomes.RAST.CDS.197 or Lelliottia_amnigena_S13_bc13__testmultiplegenomes.RAST.CDS.198 or Lelliottia_amnigena_S13_bc13__testmultiplegenomes.RAST.CDS.4111)

2. S 3 Hydroxybutanoyl CoA NAD plus oxidoreductase (R_rxn01451), EC 1.1.1.211, 1.1.1.35
   NAD+ + (S)-3-Hydroxybutanoyl-CoA <=> H+ + NADH + Acetoacetyl-CoA  (cytosol)
   Genes: (Lelliottia_amnigena_S13_bc13__testmultiplegenomes.RAST.CDS.200 or Lelliottia_amnigena_S13_bc13__testmultiplegenomes.RAST.CDS.201 or Lelliottia_amnigena_S13_bc13__testmultiplegenomes.RAST.CDS.4112 or Lelliottia_amnigena_S13_bc13__testmultiplegenomes.RAST.CDS.199) or (Lelliottia_amnigena_S13_bc13__testmultiplegenomes.RAST.CDS.200 or Lelliottia_amnigena_S13_bc13__testmultiplegenomes.RAST.CDS.199 or Lelliottia_amnigena_S13_bc13__testmultiplegenomes.RAST.CDS.4112 or Lelliottia_amnigena_S13_bc13__testmultiplegenomes.RAST.CDS.201)

3. Palmitoyl CoA oxygen 2 oxidoreductase (R_rxn00946), EC 1.3.3.6, 1.3.8.9, 1.3.99.-
   H+ + FAD + Palmitoyl-CoA (n-C16:0CoA) <=> FADH2 + Trans-Hexadec-2-enoyl-CoA  (cytosol)
   Genes: Lelliottia_amnigena_S13_bc13__testmultiplegenomes.RAST.CDS.2980

4. S 3 Hydroxybutanoyl CoA hydro lyase (R_rxn02167), EC 4.2.1.-, 4.2.1.17, 4.2.1.55
   (S)-3-Hydroxybutanoyl-CoA => H2O + Crotonoyl-CoA  (cytosol)
   Genes: Lelliottia_amnigena_S13_bc13__testmultiplegenomes.RAST.CDS.201 or Lelliottia_amnigena_S13_bc13__testmultiplegenomes.RAST.CDS.4112 or Lelliottia_amnigena_S13_bc13__testmultiplegenomes.RAST.CDS.199 or Lelliottia_amnigena_S13_bc13__testmultiplegenomes.RAST.CDS.200

5. S 3 Hydroxybutanoyl CoA 3 epimerase (R_rxn02345), EC 5.1.2.3
   (S)-3-Hydroxybutanoyl-CoA <=> 3hbcoa_R  (cytosol)
   Genes: Lelliottia_amnigena_S13_bc13__testmultiplegenomes.RAST.CDS.4112 or Lelliottia_amnigena_S13_bc13__testmultiplegenomes.RAST.CDS.201 or Lelliottia_amnigena_S13_bc13__testmultiplegenomes.RAST.CDS.199 or Lelliottia_amnigena_S13_bc13__testmultiplegenomes.RAST.CDS.200

6. Octanoyl CoA oxygen 2 oxidoreductase (R_rxn02679), EC 1.3.3.6, 1.3.99.-, 1.3.99.13
   H+ + FAD + Octanoyl-CoA (n-C8:0CoA) <=> FADH2 + Trans-Oct-2-enoyl-CoA  (cytosol)
   Genes: Lelliottia_amnigena_S13_bc13__testmultiplegenomes.RAST.CDS.2980

7. Tetradecanoyl CoA acceptor 2 3 oxidoreductase (R_rxn02803), EC 1.3.3.6, 1.3.99.-, 1.3.99.13
   H+ + FAD + Tetradecanoyl-CoA (n-C14:0CoA) <=> FADH2 + Trans-Tetradec-2-enoyl-CoA  (cytosol)
   Genes: Lelliottia_amnigena_S13_bc13__testmultiplegenomes.RAST.CDS.2980

8. Hexanoyl CoA acceptor 2 3 oxidoreductase (R_rxn03251), EC 1.3.3.6, 1.3.8.1, 1.3.99.-
   H+ + FAD + Hexanoyl-CoA (n-C6:0CoA) <=> FADH2 + Trans-Hex-2-enoyl-CoA  (cytosol)
   Genes: Lelliottia_amnigena_S13_bc13__testmultiplegenomes.RAST.CDS.2980

9. Decanoyl CoA acceptor 2 3 oxidoreductase (R_rxn03253), EC 1.3.3.6, 1.3.99.-, 1.3.99.13
   H+ + FAD + Decanoyl-CoA (n-C10:0CoA) <=> FADH2 + Trans-Dec-2-enoyl-CoA  (cytosol)
   Genes: Lelliottia_amnigena_S13_bc13__testmultiplegenomes.RAST.CDS.2980